753.27 (emmamglass/Bacterial_Pathogens_GENRE_Database), a genome-scale metabolic model of Pasteurella canis: subsystems with one or two reactions
The model file names no subsystems; reactions are grouped by the subsystem or pathway that their identifiers have in BiGG, VMH, KEGG or MetaCyc, so a group may be only a fragment of its pathway.
Gene identifiers with a prefix, such as kphy:AOZ06_24390, appear to be sequence matches in KEGG and can belong to other species.

Caprolactam degradation
- 2-Oxepanone + H2O => 6-Hydroxyhexanoate + H+ in the cytosol. epsilon-Caprolactone lactonohydrolase (EC 3.1.1.-, 3.1.1.17), encoded by kphy:AOZ06_24390 or hso:HS_0766 or lmoi:VV02_16325.

trehalose degradation I (low osmolarity)
- H2O + Trehalose 6-phosphate <=> beta-D-Glucose + beta-D-Glucose 6-phosphate in the cytosol. R06113 (EC 3.2.1.122, 3.2.1.93), encoded by pdag:4362423_01365.

glycerol degradation V
- Phosphoenolpyruvate + Glycerone => Pyruvate + Glycerone-phosphate in the cytosol. Phosphoenolpyruvate:glycerone phosphotransferase (EC 2.7.1.121), encoded by pmu:PM1649 or parr:EOJ32_14045 or cub:BJK06_17685 or pmv:PMCN06_2211 or tpro:Ga0080559_TMP3676.

Benzoate degradation
- Parapyruvate <=> 2 Pyruvate in the cytosol. 4-Hydroxy-4-Methyl-2-Oxoglutarate Pyruvate-Lyase (Pyruvate-Forming) (EC 4.1.3.17), encoded by nml:Namu_3330.
- 4-Carboxy-4-hydroxy-2-oxoadipate <=> Oxaloacetate + Pyruvate in the cytosol. 4-Carboxy-4-Hydroxy-2-Oxoadipate Oxaloacetate-Lyase (Pyruvate-Forming) (EC 4.1.3.17), encoded by nml:Namu_3330.

cyanate degradation
- H2CO3 + H+ <=> H2O + CO2 in the cytosol. Carbonic acid hydro-lyase (EC 4.2.1.1), encoded by mbd:MEBOL_006903 or asip:AQUSIP_11000 or pdag:4362423_00063 or pmu:PM0575.

enterobacterial common antigen biosynthesis
- UDP-N-acetylglucosamine + Undecaprenylphosphate <=> Undecaprenyl diphospho N-acetyl-glucosamine + UMP in the cytosol. Udp-N-Acetyl-D-Glucosamine:Undecaprenyl-Phosphate N-Acetyl-D-Glucosamine Phosphotransferase (EC 2.7.8.33), encoded by gur:Gura_3046 or pmu:PM0463.

Taurine and hypotaurine metabolism
- Acetyl-CoA + Phosphate <=> Acetylphosphate + CoA in the cytosol. Acetyl-Coa:Phosphate Acetyltransferase (EC 2.3.1.8), encoded by pmu:PM0705.
- ATP + Acetate <=> ADP + Acetylphosphate in the cytosol. Acetate Kinase (Ec:2.7.2.1) (EC 2.7.2.15), encoded by pmu:PM0704.

pyruvate fermentation to acetate and lactate I
- NAD + CoA + Pyruvate <=> NADH + CO2 + Acetyl-CoA in the cytosol. Pyruvate Dehydrogenase (EC 1.2.1.-, 1.2.1.M10, 1.2.4.1), encoded by pdag:4362423_00572 or pdag:4362423_00573 or pdag:4362423_00571.

Carotenoid biosynthesis
- 4,4'-Diaponeurosporenic acid => Glycosyl-4,4'-diaponeurosporenoate in the cytosol. 4,4'-diaponeurosporenoate glucosyltransferase (EC 2.4.1.-), encoded by pyg:AWM70_16010.

molybdenum cofactor biosynthesis
- Molybdopterin + ATP <=> 5'-O-{[({[(5aR,8R,9aR)-2-amino-4-oxo-6-sulfanyl-7-sulfido-3,5,5a,8,9a,10-hexahydro-4H-pyrano[3,2-g]pteridin-8-yl]methoxy}phosphinato)oxy]phosphinato}adenosine + PPi in the cytosol. ATP:molybdopterin adenylyltransferase (EC 2.7.7.75), encoded by pdag:4362423_01385 or rpne:NCTC8284_03738.
- Molybdate + 5'-O-{[({[(5aR,8R,9aR)-2-amino-4-oxo-6-sulfanyl-7-sulfido-3,5,5a,8,9a,10-hexahydro-4H-pyrano[3,2-g]pteridin-8-yl]methoxy}phosphinato)oxy]phosphinato}adenosine + H+ <=> Mo-molybdopterin + H2O + AMP in the cytosol. Adenylyl-Molybdopterin:Molybdate Molybdate Transferase (Amp-Forming) (EC 2.10.1.1), encoded by vfl:AL536_13315 or masy:DPH57_26290 or aai:AARI_04680 or iva:Isova_2221 or pdag:4362423_00706.

superpathway of cytosolic glycolysis (plants), pyruvate dehydrogenase and TCA cycle
- NAD + CoA + 2-Oxoglutarate <=> NADH + CO2 + Succinyl-CoA in the cytosol. 2-Oxoglutarate dehydrogenase complex (EC 1.2.1.M9, 1.2.4.2, 1.8.1.4), encoded by pdag:4362423_00573 or pdag:4362423_00899 or pdag:4362423_00900.

Kdo transfer to lipid IVA III (Chlamydia)
- CMP-KDO + kdo2-lipid iva <=> Kdo3-lipid IVA + CMP + H+ in the cytosol. Cmp-3-Deoxy-D-Manno-Oct-2-Ulosonate:(Kdo)2-Lipid Iva 3-Deoxy-D-Manno-Oct-2-Ulosonate Transferase [(2->8) Glycosidic Bond-Forming] (EC 2.4.99.14), encoded by hhl:Halha_2401 or hor:Hore_18890 or pdag:4362423_01454.

beta-Alanine metabolism
- H+ + Malonyl-CoA => CO2 + Acetyl-CoA in the cytosol. Malonyl-CoA Decarboxylase (EC 4.1.1.9), encoded by sme:SMa0151.
- 3-Hydroxypropanoyl-CoA <=> Acrylyl-CoA + H2O in the cytosol. 3-Hydroxypropionyl-CoA hydro-lyase (EC 4.2.1.116, 4.2.1.17), encoded by dex:HWD60_13890.

Butanoate metabolism
- 4-Hydroxybutanoate + Acetyl-CoA <=> 4-Hydroxybutyryl-CoA + Acetate in the cytosol. RXN-8889 (EC 2.8.3.-), encoded by arf:AR1Y2_2846.
- Butanal + NAD + CoA <=> Butyryl-CoA + NADH + H+ in the cytosol. butanal dehydrogenase (EC 1.2.1.10, 1.2.1.57, 1.2.1.87), encoded by pdag:4362423_01775.

Fatty Acid Degradation
- Crotonyl-CoA + H2O <=> (S)-3-Hydroxybutyryl-CoA in the cytosol. Probable Enoyl-Coa Hydratase/Isomerase (EC 4.2.1.-, 4.2.1.17, 4.2.1.55), encoded by dex:HWD60_13890.
- 1-Alcohol + NAD <=> NADH + H+ + RCHO in the cytosol. primary_alcohol:NAD+ oxidoreductase (EC 1.1.1.1, 1.1.1.71), encoded by pdag:4362423_01775.

unsaturated, even numbered fatty acid beta-oxidation
- 3-Hydroxybutanoyl-CoA <=> H2O + Crotonyl-CoA in the cytosol. Atech2 (EC 4.2.1.119, 4.2.1.17, 4.2.1.55), encoded by dex:HWD60_13890.

D-Alanine metabolism
- L-Alanine <=> D-Alanine in the cytosol. ALAR (EC 5.1.1.1), encoded by pdag:4362423_00880.
- 2 D-Alanine + ATP => ADP + Phosphate + H+ + Ala-Ala in the cytosol. ALAALAr (EC 6.3.2.4), encoded by pdag:4362423_00244 or nid:NPIRD3C_1106.

sulfide oxidation III (persulfide dioxygenase)
- S-Sulfanylglutathione + H2O + O2 => GSH + H+ + Sulfite in the cytosol. S-sulfanylglutathione:oxygen oxidoreductase (EC 1.13.11.18), encoded by mbur:EQU24_07875.

Butirosin and neomycin biosynthesis
- FMNH2 + NAD <=> NADH + FMN + H+ in the cytosol. FMNH2:NAD+ oxidoreductase (EC 1.5.1.-, 1.5.1.29, 1.5.1.39), encoded by lcr:LCRIS_01858 or pmu:PM1522.

Cyanoamino acid metabolism
- H2O + (R)-Prunasin <=> Mandelonitrile + ALPHA-D-GLUCOSE in the cytosol. (R)-Prunasin beta-D-glucohydrolase (EC 3.2.1.118), encoded by noa:BKM31_32915 or now:GBF35_11770.
- (R)-Prunasin + ALPHA-D-GLUCOSE <=> (R)-Amygdalin + H2O in the cytosol. amygdalin beta-glucosidase (EC 3.2.1.117), encoded by noa:BKM31_32915 or now:GBF35_11770.

Styrene degradation
- Acrylamide + H2O => Acrylate + NH3 in the cytosol. Acrylamidase (EC 3.5.1.4), encoded by lagg:B0E33_10030.

Arachidonic acid metabolism
- Lecithin + H2O <=> Arachidonate + 2-Lysolecithin in the cytosol. Phosphatidylcholine 2-acylhydrolase (EC 3.1.1.4), encoded by pmul:DR93_281.

Ether lipid metabolism
- 1-Radyl-2-acyl-sn-glycero-3-phosphocholine + H2O <=> 1-Alkyl-sn-glycero-3-phosphocholine + Carboxylic acid + H+ in the cytosol. Plasmanylcholine 2-acylhydrolase (EC 3.1.1.4), encoded by pmul:DR93_281.
- Plasmenylethanolamine + H2O <=> 1-Alkenylglycerophosphoethanolamine + Carboxylic acid + H+ in the cytosol. Plasmenylethanolamine 2-acylhydrolase (EC 3.1.1.4), encoded by pmul:DR93_281.

Linoleic acid metabolism
- H2O + Lecithin <=> Linoleate + 2-Lysolecithin in the cytosol. Phosphatidylcholine 2-acylhydrolase (EC 3.1.1.4), encoded by pmul:DR93_281.

alpha-Linolenic acid metabolism
- H2O + Lecithin <=> Linolenate + 3-Lysolecithin in the cytosol. rxn07650 (EC 3.1.1.32), encoded by pmul:DR93_281.
- H2O + Lecithin <=> Linolenate + 2-Lysolecithin in the cytosol. rxn07649 (EC 3.1.1.4), encoded by pmul:DR93_281.

C5-Branched dibasic acid metabolism
- Itaconate + ATP + CoA <=> Itaconyl-CoA + ADP + Phosphate in the cytosol. Itaconate--CoA ligase (ADP-forming) (EC 6.2.1.5), encoded by pmv:PMCN06_1012 or pdag:4362423_00897.

Toluene degradation
- Toluol + NADPH + O2 + H+ => o-Cresol + H2O + NADP in the cytosol. Toluene,NADPH:oxogen oxidoreductase (2-hydroxylating) (EC 1.14.13.7), encoded by aql:BXU06_12775 or ajo:RZ95_18640.
- NADPH + O2 + H+ + o-Cresol => 3-Methylcatechol + H2O + NADP in the cytosol. o-Cresol,NADPH:oxogen oxidoreductase (2-hydroxylating) (EC 1.14.13.7), encoded by aql:BXU06_12775 or ajo:RZ95_18640.

Drug metabolism - cytochrome P450
- Aldophosphamide + GSH <=> 4-Glutathionyl cyclophosphamide + H2O in the cytosol. 4-Glutathionyl Cyclophosphamide Hydrolase (EC 2.5.1.18), encoded by mrm:A7982_02346 or pdag:4362423_01245 or mme:Marme_2978 or cmp:Cha6605_2176.

Zeatin biosynthesis
- tRNA + DMAPP <=> tRNA containing 6-isopentenyladenosine + PPi in the cytosol. delta2-isopentenyl-diphosphate:tRNA isopentenyltransferase (EC 2.5.1.75), encoded by pmv:PMCN06_0982.

Ascorbate and aldarate metabolism
- L-Gulonolactone + H2O <=> Gulonate + H+ in the cytosol. L-Gulono-1,4-lactone lactonohydrolase (EC 3.1.1.17, 3.1.1.25), encoded by hso:HS_0766.

Sphingolipid metabolism
- Sulfatide + H2O <=> Cerebroside + Sulfate + H+ in the cytosol. Sulfatide sulfohydrolase (EC 3.1.6.1, 3.1.6.8), encoded by vir:X953_15095.

Steroid hormone biosynthesis
- Estrone 3-sulfate + H2O => Estrone + Sulfate + H+ in the cytosol. Estrone 3-sulfate sulfohydrolase (EC 3.1.6.1, 3.1.6.2), encoded by vir:X953_15095.

Biosynthesis of unsaturated fatty acids
- 3-Oxostearoyl-CoA + NADPH + H+ <=> 3-Hydroxystearoyl-CoA + NADP in the cytosol. rxn07573 (EC 1.1.1.-), encoded by pmv:PMCN06_1455.

Carbon fixation in photosynthetic organisms
- D-fructose-6-phosphate + Glyceraldehyde3-phosphate <=> D-Xylulose5-phosphate + D-Erythrose4-phosphate in the cytosol. Transketolase, Putative (EC 2.2.1.1), encoded by pdag:4362423_01639.
- Glycerone-phosphate + D-Erythrose4-phosphate <=> Sedoheptulose 1,7-bisphosphate in the cytosol. Sedoheptulose 1,7-Bisphosphate D-Glyceraldehyde-3-Phosphate-Lyase (EC 4.1.2.-, 4.1.2.13), encoded by pdag:4362423_01916 or pmp:Pmu_14730.

ribose phosphorylation
- Ribose <=> beta-D-Ribofuranose in the cytosol. D-Ribose Pyranase (EC 5.-.-.-, 5.4.99.-, 5.4.99.62), encoded by pmu:PM0156.

Naphthalene degradation
- (2-Naphthyl)methanol + NAD <=> 2-Naphthaldehyde + NADH + H+ in the cytosol. Alcohol:Nad+ Oxidoreductase (EC 1.1.1.1), encoded by pdag:4362423_01775.
- 1-Naphthalenemethanol + NAD <=> 1-Naphthaldehyde + NADH + H+ in the cytosol. 1-Hydroxymethylnaphthalene:Nad+ Oxidoreductase (EC 1.1.1.1), encoded by pdag:4362423_01775.

Biosynthesis of ansamycins
- Aminofructose 6-phosphate + ribose-5-phosphate <=> Iminoerythrose 4-phosphate + Sedoheptulose7-phosphate in the cytosol. 1-deoxy-1-imino-D-erythrose 4-phosphate synthase (EC 2.2.1.1), encoded by pdag:4362423_01639.

superpathway of (Kdo)2-lipid A biosynthesis
- D-Ribulose5-phosphate <=> D-Arabinose5-phosphate in the cytosol. D-Arabinose-5-Phosphate Aldose-Ketose-Isomerase (EC 5.3.1.13), encoded by pmv:PMCN06_0551.

4-hydroxyphenylacetate degradation
- 4-Hydroxy-2-ketopimelate <=> Pyruvate + 4-Oxobutanoate in the cytosol. 4-Hydroxy-2-Oxo-Heptandioate Succinate Semialdehyde-Lyase (Pyruvate-Forming) (EC 4.1.2.-, 4.1.2.52), encoded by pmv:PMCN06_1802.

base-degraded thiamine salvage
- NH3 + Toxopyrimidine => (4-amino-2-methylpyrimidin-5-yl)methanaminium + H2O + H+ in the cytosol. 4-amino-5-aminomethyl-2-methylpyrimidine aminohydrolase (EC 3.5.99.2), encoded by pdag:4362423_01616.

superpathway of seleno-compound metabolism
- O-Acetyl-L-serine + Selenide <=> Acetate + Selenocysteine in the cytosol. O3-Acetyl-L-serine acetate-lyase (adding hydrogen sulfide) (EC 2.5.1.47), encoded by asu:Asuc_2108 or pfla:Pflav_073950.

superpathway of coenzyme A biosynthesis III (mammals)
- ADP + H+ => ATP + PAN in the cytosol. type III pantothenate kinase (EC 2.7.1.33), no gene assigned.

superpathway of fatty acid biosynthesis II (plant)
- 2 H+ + Malonyl-CoA + Palmitoyl-ACP <=> CoA + CO2 + 3-Oxostearoyl-[acp] in the cytosol. 3-oxo-stearoyl-[acyl-carrier protein] synthase (EC 2.3.1.41), no gene assigned.

lovastatin biosynthesis
- 11 NADPH + S-Adenosyl-L-methionine + Acetyl-CoA + 18 H+ + 8 Malonyl-CoA => Dihydromonacolin L + 6 H2O + 11 NADP + 9 CoA + 8 CO2 + S-Adenosyl-homocysteine in the cytosol. Acyl-Coa:Malonyl-Coa C-Acyltransferase (Decarboxylating, Oxoacyl- And Enoyl-Reducing, Thioester-Hydrolysing) (EC 2.3.1.161), no gene assigned.

L-lysine biosynthesis I
- Pyruvate + L-Aspartate4-semialdehyde => 2 H2O + H+ + Dihydrodipicolinate in the cytosol. Dihydrodipicolinic Acid Synthase (EC 4.2.1.52), no gene assigned.

archaetidylserine and archaetidylethanolamine biosynthesis
- 16 Oxidized-ferredoxins + (2S)-2,3-bis{[(3R,7R,11R)-3,7,11,15-tetramethylhexadecyl]oxy}propyl phosphate <=> 16 Reduced-ferredoxins + 16 H+ + 2,3-Bis-O-(geranylgeranyl)glycerol 1-phosphate in the cytosol. rxn45744_c, no gene assigned.

hydrogen production I
- NAD + 2 H2 + 2 Oxidized-ferredoxins <=> NADH + 3 H+ + 2 Reduced-ferredoxins in the cytosol. bifurcating [FeFe] hydrogenase (EC 1.12.1.4), no gene assigned.

nitrogen fixation II (flavodoxin)
- H2O + ATP + 7 H+ + N2 + 6 Reduced-flavodoxins <=> ADP + Phosphate + 2 NH3 + 6 Oxidized-flavodoxins in the cytosol. Reduced Flavodoxin:Dinitrogen Oxidoreductase (Atp-Hydrolysing) (EC 1.19.6.1), no gene assigned.